Homologous recombination - Sodalis glossinidius
KEGG pathway sgl03440
Organism: Sodalis glossinidius (Prokaryotes > Bacteria > Enterobacteria > Sodalis)
Genes are placed on KEGG's reference pathway by orthology. The organism may not use every step.
Class: Genetic Information Processing > Replication and repair

Genes:
- SG1991: single-stranded-DNA-specific exonuclease [K07462; EC 3.1.-.-]
- SG2128: single-strand binding protein [K03111]
- SG0733: hypothetical protein [K03111]
- SGP2_0002: single stranded DNA-binding protein [K03111]
- SG0003: DNA metabolism protein RecF [K03629]
- SG1785: DNA repair protein RecO [K03584]
- SG0691: recombination protein RecR [K06187]
- SG0537: DNA recombinase A RecA [K03553]
- SG2235: DNA polymerase I [K02335; EC 2.7.7.7]
- SG1261: holliday junction DNA helicase RuvA [K03550]
- SG1262: holliday junction DNA helicase RuvB [K03551; EC 5.6.2.4]
- SG1260: crossover junction endodeoxyribonuclease [K01159; EC 3.1.21.10]
- SG2224: ATP-dependent DNA helicase [K03655; EC 5.6.2.4]
- SG1973: exodeoxyribonuclease V beta subunit [K03582; EC 3.1.11.5]
- SG1975: exodeoxyribonuclease V gamma subunit [K03583; EC 3.1.11.5]
- SG1972: exodeoxyribonuclease V alpha subunit [K03581; EC 3.1.11.5]
- SG1928: DNA polymerase III alpha subunit [K02337; EC 2.7.7.7]
- SG0002: DNA polymerase III beta subunit protein DnaN [K02338; EC 2.7.7.7]
- SG0689: DNA polymerase III gamma and tau subunits [K02343; EC 2.7.7.7]
- SG0801: DNA polymerase III delta subunit [K02340; EC 2.7.7.7]
- SG1066: DNA polymerase III delta prime subunit [K02341; EC 2.7.7.7]
- SG0592: DNA polymerase III epsilon subunit [K02342; EC 2.7.7.7]
- SG1274: DNA polymerase III theta subunit [K02345; EC 2.7.7.7]
- SG2110: DNA polymerase III chi subunit [K02339; EC 2.7.7.7]
- SG0390: DNA polymerase III psi subunit [K02344; EC 2.7.7.7]
- SG2166: primosomal protein N' factor [K04066; EC 5.6.2.4]
- SG0346: primosomal replication protein N [K02686]
- SG0687: primosomal replication protein N [K04067]
- SG1211: conserved hypothetical protein [K02317]
